Organism: Methylacidiphilum infernorum V4, genome GCF_000019665.1 (Verrucomicrobiota); 6 of 12 orthologous groups of one pathway present.

- MetL1, Aspartate kinase (COG0527; EC 2.7.2.4): MINF_RS09210 (WP_012464426.1, 406 aa)
  L-aspartate + ATP = 4-phospho-L-aspartate + ADP
- Asd, Aspartate-semialdehyde dehydrogenase (COG0136; EC 1.2.1.11): MINF_RS06465 (WP_048810492.1, 332 aa)
  L-aspartate 4-semialdehyde + phosphate + NADP(+) = 4-phospho-L-aspartate + NADPH + H(+)
- DapA, 4-hydroxy-tetrahydrodipicolinate synthase (COG0329; EC 4.3.3.7): MINF_RS08515 (WP_012464260.1, 301 aa)
  L-aspartate 4-semialdehyde + pyruvate = (2S,4S)-4-hydroxy-2,3,4,5-tetrahydrodipicolinate + H2O + H(+)
- DapB, 4-hydroxy-tetrahydrodipicolinate reductase (COG0289; EC 1.17.1.8): MINF_RS08510 (WP_148205218.1, 249 aa)
  (1) (S)-2,3,4,5-tetrahydrodipicolinate + NAD(+) + H2O = (2S,4S)-4-hydroxy-2,3,4,5-tetrahydrodipicolinate + NADH + H(+). (2) (S)-2,3,4,5-tetrahydrodipicolinate + NADP(+) + H2O = (2S,4S)-4-hydroxy-2,3,4,5-tetrahydrodipicolinate + NADPH + H(+)
- DapF, Diaminopimelate epimerase (COG0253; EC 5.1.1.7): MINF_RS08520 (WP_012464261.1, 273 aa)
  (2S,6S)-2,6-diaminopimelate = meso-2,6-diaminopimelate
- LysA, Diaminopimelate decarboxylase (COG0019; EC 4.1.1.20): MINF_RS04810 (WP_012463415.1, 428 aa)
  meso-2,6-diaminopimelate + H(+) = L-lysine + CO2
Not found in this genome: DapD (COG2171), AbgB (COG1473), ARO8 (COG1167), LysX (COG0189), Lys2b (COG3320), Saccharopine reductase (COG1748)

Pathway or system: Lysine biosynthesis.
